Organism: Knoellia subterranea KCTC 19937. Proteins placed by automatic annotation (unreviewed entries).

Sub-pathway: UDP from UMP (UMPK route)
Step 1 of 1: UMP kinase (EC 2.7.4.22). Genes: pyrH (N803_17245, A0A0A0JJ03)
  UMP + ATP = UDP + ADP [RHEA:24400]

Sub-pathway: CTP from UDP
Step 2 of 2: CTP synthase (glutamine hydrolyzing) (EC 6.3.4.2). Genes: pyrG (N803_09425, A0A0A0JH96)
  UTP + L-glutamine + ATP + H2O = CTP + L-glutamate + ADP + phosphate + 2 H(+) [RHEA:26426]
  UTP + NH4(+) + ATP = CTP + ADP + phosphate + 2 H(+) [RHEA:16597]
  L-glutamine + H2O = L-glutamate + NH4(+) [RHEA:15889]

Pathway: CTP biosynthesis via de novo pathway (pyrimidine metabolism) in Knoellia subterranea KCTC 19937.
